A KEGG organism pathway
Organism: Brucella intermedia (Prokaryotes > Bacteria > Alphaproteobacteria > Brucella)
The steps and any description are KEGG's general ones. This genome's genes are matched to them by orthology.

Reaction sequence 1:
(1) 3-Phospho-D-glycerate => 3-Phosphonooxypyruvate. 3-Phospho-D-glycerate + NAD+ <=> 3-Phosphonooxypyruvate + NADH + H+ (R01513, EC 1.1.1.95). Catalysed by D-3-phosphoglycerate dehydrogenase / 2-oxoglutarate reductase: IAR37_00100, serA (IAR37_15575).
(2) 3-Phosphonooxypyruvate => O-Phospho-L-serine. O-Phospho-L-serine + 2-Oxoglutarate <=> 3-Phosphonooxypyruvate + L-Glutamate (R04173, EC 2.6.1.52). Catalysed by phosphoserine aminotransferase: IAR37_00105.
(3) O-Phospho-L-serine => L-Serine. O-Phospho-L-serine + H2O <=> L-Serine + Orthophosphate (R00582, EC 3.1.3.3). Catalysed by phosphoserine phosphatase: serB (IAR37_10785).

Reaction sequence 2 (genes listed for only part of it):
(1) Formaldehyde => Glycerone. Reaction R01440. No gene is listed for this step.
(2) Glycerone => Glycerone phosphate. Reaction R01011. No gene is listed for this step.
(3) Glycerone phosphate <=> D-Fructose 1,6-bisphosphate. D-Fructose 1,6-bisphosphate <=> Glycerone phosphate + D-Glyceraldehyde 3-phosphate (R01068, EC 4.1.2.13). Catalysed by fructose-bisphosphate aldolase, class I: IAR37_00320; fructose-bisphosphate aldolase, class II: IAR37_20610.
(4) D-Fructose 1,6-bisphosphate => D-Fructose 6-phosphate. D-Fructose 1,6-bisphosphate + H2O <=> D-Fructose 6-phosphate + Orthophosphate (R00762, EC 3.1.3.11). Catalysed by fructose-1,6-bisphosphatase I: IAR37_20615; fructose-1,6-bisphosphatase II / sedoheptulose-1,7-bisphosphatase: glpX (IAR37_10220).

Further reactions:
Glycine => L-Serine. 5,10-Methylenetetrahydrofolate + Glycine + H2O <=> Tetrahydrofolate + L-Serine (R00945, EC 2.1.2.1). Catalysed by glycine hydroxymethyltransferase: IAR37_06910.
D-Glycerate => 2-Phospho-D-glycerate. D-Glycerate + ATP <=> 2-Phospho-D-glycerate + ADP (R08572, EC 2.7.1.165). Catalysed by glycerate 2-kinase: IAR37_05000.
2-Phospho-D-glycerate <=> Phosphoenolpyruvate. 2-Phospho-D-glycerate <=> Phosphoenolpyruvate + H2O (R00658, EC 4.2.1.11). Catalysed by enolase 1/2/3: eno (IAR37_09535).
Oxaloacetate => (S)-Malate. (S)-Malate + NAD+ <=> Oxaloacetate + NADH + H+ (R00342, EC 1.1.1.37). Catalysed by malate dehydrogenase: mdh (IAR37_01550).
Acetate <=> Acetyl phosphate. ATP + Acetate <=> ADP + Acetyl phosphate (R00315, EC 2.7.2.1). Catalysed by acetate kinase: IAR37_15165.
Acetyl phosphate <=> Acetyl-CoA. Acetyl-CoA + Orthophosphate <=> CoA + Acetyl phosphate (R00230, EC 2.3.1.8). Catalysed by phosphate acetyltransferase: pta (IAR37_18745).
Acetate <=> Acetyl-CoA. ATP + Acetate + CoA <=> AMP + Diphosphate + Acetyl-CoA (R00235, EC 6.2.1.1). Catalysed by acetyl-CoA synthetase: acs (IAR37_00690), IAR37_15600.
(2R)-3-Sulfolactate => 3-Sulfopyruvate. (2R)-3-Sulfolactate + NAD+ <=> 3-Sulfopyruvate + NADH + H+ (R07136, EC 1.1.1.37). Catalysed by malate dehydrogenase: mdh.
L-Serine => 5,10-Methylenetetrahydromethanopterin. L-Serine + 5,6,7,8-Tetrahydromethanopterin <=> 5,10-Methylenetetrahydromethanopterin + Glycine + H2O (R09099, EC 2.1.2.1). Catalysed by glycine hydroxymethyltransferase: IAR37_06910.
2-Phospho-D-glycerate <=> 3-Phospho-D-glycerate (R01518, EC 5.4.2.11). Catalysed by 2,3-bisphosphoglycerate-dependent phosphoglycerate mutase: IAR37_12770.
Formate => CO2. Formate + NAD+ <=> H+ + CO2 + NADH (R00519, EC 1.17.1.9). Catalysed by formate dehydrogenase major subunit: fdnG (IAR37_20825); formate dehydrogenase iron-sulfur subunit: fdxH (IAR37_20820); formate dehydrogenase subunit gamma: IAR37_20815.
Coenzyme F420 => Reduced coenzyme F420. Coenzyme F420 + Hydrogen <=> Reduced coenzyme F420 (R03025, EC 1.12.98.1). Catalysed by coenzyme F420 hydrogenase subunit delta: IAR37_08410.
Formaldehyde => Formate. Formaldehyde + NAD+ + H2O <=> Formate + NADH + H+ (R00604, EC 1.2.1.46). Catalysed by glutathione-independent formaldehyde dehydrogenase: fdhA (IAR37_18975).
S-(Hydroxymethyl)glutathione => S-Formylglutathione. S-(Hydroxymethyl)glutathione + NAD+ <=> S-Formylglutathione + NADH + H+ (R06983, EC 1.1.1.284). Catalysed by S-(hydroxymethyl)glutathione dehydrogenase / alcohol dehydrogenase: IAR37_03410.
S-Formylglutathione => Formate. S-Formylglutathione + H2O <=> Formate + Glutathione (R00527, EC 3.1.2.12). Catalysed by S-formylglutathione hydrolase: fghA (IAR37_03395).
Dimethylamine => Methylamine. Dimethylamine + H2O + Electron-transferring flavoprotein <=> Methylamine + Formaldehyde + Reduced electron-transferring flavoprotein (R01588, EC 1.5.8.1). Catalysed by dimethylamine/trimethylamine dehydrogenase: IAR37_22770.
Trimethylamine => Dimethylamine. Trimethylamine + H2O + Electron-transferring flavoprotein <=> Dimethylamine + Formaldehyde + Reduced electron-transferring flavoprotein (R02511, EC 1.5.8.2). Catalysed by dimethylamine/trimethylamine dehydrogenase: IAR37_22770.

This pathway is Methane metabolism - Brucella intermedia.
KEGG pathway oin00680
Class: Metabolism > Energy metabolism

Modules complete in this genome:
Serine biosynthesis, glycerate-3P => serine (M00020)
